A KEGG organism pathway
Organism: Thioalkalivibrio versutus (Prokaryotes > Bacteria > other Gammaproteobacteria > Thioalkalivibrio)
Projected from a reference pathway through KEGG orthologs, so not all of it need apply to this organism.

## Reaction sequence 1 (genes listed for only part of it)
(1) UDP-N-acetyl-alpha-D-glucosamine => UDP-3-O-(3-hydroxytetradecanoyl)-N-acetylglucosamine. (3R)-3-Hydroxytetradecanoyl-[acyl-carrier protein] + UDP-N-acetyl-alpha-D-glucosamine <=> Acyl-carrier protein + UDP-3-O-(3-hydroxytetradecanoyl)-N-acetylglucosamine (R04567, EC 2.3.1.129). Catalysed by UDP-N-acetylglucosamine acyltransferase: TVD_07225.
(2) UDP-3-O-(3-hydroxytetradecanoyl)-N-acetylglucosamine => UDP-3-O-(3-hydroxytetradecanoyl)-D-glucosamine. UDP-3-O-(3-hydroxytetradecanoyl)-N-acetylglucosamine + H2O <=> UDP-3-O-(3-hydroxytetradecanoyl)-D-glucosamine + Acetate (R04587, EC 3.5.1.108). Catalysed by UDP-3-O-[3-hydroxymyristoyl] N-acetylglucosamine deacetylase: TVD_02215.
(3) UDP-3-O-(3-hydroxytetradecanoyl)-D-glucosamine => UDP-2,3-bis(3-hydroxytetradecanoyl)glucosamine. UDP-3-O-(3-hydroxytetradecanoyl)-D-glucosamine + (3R)-3-Hydroxytetradecanoyl-[acyl-carrier protein] <=> UDP-2,3-bis(3-hydroxytetradecanoyl)glucosamine + Acyl-carrier protein (R04550, EC 2.3.1.191). Catalysed by UDP-3-O-[3-hydroxymyristoyl] glucosamine N-acyltransferase: TVD_07235.
(4) UDP-2,3-bis(3-hydroxytetradecanoyl)glucosamine => Lipid X. UDP-2,3-bis(3-hydroxytetradecanoyl)glucosamine + H2O <=> UMP + Lipid X (R04549, EC 3.6.1.54). Catalysed by UDP-2,3-diacylglucosamine hydrolase: TVD_10810.
(5) UDP-2,3-bis(3-hydroxytetradecanoyl)glucosamine + Lipid X => Lipid A disaccharide. UDP-2,3-bis(3-hydroxytetradecanoyl)glucosamine + Lipid X <=> UDP + Lipid A disaccharide (R04606, EC 2.4.1.182). Catalysed by lipid-A-disaccharide synthase: TVD_07220.
(6) Lipid A disaccharide => 2,3,2'3'-Tetrakis(3-hydroxytetradecanoyl)-D-glucosaminyl-1,6-beta-D-glucosamine 1,4'-bisphosphate. ATP + Lipid A disaccharide <=> ADP + 2,3,2'3'-Tetrakis(3-hydroxytetradecanoyl)-D-glucosaminyl-1,6-beta-D-glucosamine 1,4'-bisphosphate (R04657, EC 2.7.1.130). Catalysed by tetraacyldisaccharide 4'-kinase: TVD_04375.
(7) 2,3,2'3'-Tetrakis(3-hydroxytetradecanoyl)-D-glucosaminyl-1,6-beta-D-glucosamine 1,4'-bisphosphate => 3-Deoxy-D-manno-octulosonyl-lipid IV(A). 2,3,2'3'-Tetrakis(3-hydroxytetradecanoyl)-D-glucosaminyl-1,6-beta-D-glucosamine 1,4'-bisphosphate + CMP-3-deoxy-D-manno-octulosonate <=> 3-Deoxy-D-manno-octulosonyl-lipid IV(A) + CMP (R04658, EC 2.4.99.12). Catalysed by 3-deoxy-D-manno-octulosonic-acid transferase: TVD_12185.
(8) 3-Deoxy-D-manno-octulosonyl-lipid IV(A) => KDO2-lipid IVA. 3-Deoxy-D-manno-octulosonyl-lipid IV(A) + CMP-3-deoxy-D-manno-octulosonate <=> KDO2-lipid IVA + CMP (R05074, EC 2.4.99.13). Catalysed by 3-deoxy-D-manno-octulosonic-acid transferase: TVD_12185.
(9) KDO2-lipid IVA => Lauroyl-KDO2-lipid IV(A). Dodecanoyl-[acyl-carrier protein] + KDO2-lipid IVA <=> Lauroyl-KDO2-lipid IV(A) + Acyl-carrier protein (R05146, EC 2.3.1.241). Catalysed by Kdo2-lipid IVA lauroyltransferase/acyltransferase: TVD_01325, TVD_12190.
(10) Lauroyl-KDO2-lipid IV(A) => KDO2-lipid A. Reaction R05075. No gene is listed for this step.

## Further reactions
4'-Dephosphorylated 1-PEtN-KDO-lipid A => H. pylori KDO-lipid A. 4'-Dephosphorylated 1-PEtN-KDO-lipid A + H2O <=> H. pylori KDO-lipid A + (R)-3-(Tetradecanoyloxy)hexadecanoic acid (R12204, EC 3.1.1.-). Catalysed by lipid A 3-O-deacylase: TVD_01160.
KDO2-lipid A => 3'-O-Deacylated KDO2-lipid A. KDO2-lipid A + H2O <=> 3'-O-Deacylated KDO2-lipid A + (R)-3-(Tetradecanoyloxy)tetradecanoic acid (R12196, EC 3.1.1.-). Catalysed by lipid A 3-O-deacylase: TVD_01160.
Octadecanoyl-[acyl-carrier protein] + H. pylori KDO2-lipid IVA <=> Stearoyl-KDO2-lipid IVA + Acyl-carrier protein (R12193, EC 2.3.1.-). Catalysed by Kdo2-lipid IVA lauroyltransferase/acyltransferase: TVD_01325, TVD_12190.
3-Deoxy-D-manno-octulosonyl-lipid IV(A) + CMP-3-deoxy-D-manno-octulosonate <=> Di[3-deoxy-D-manno-octulosonyl]-lipid IV(A) + CMP (R06285, EC 2.4.99.13). Catalysed by 3-deoxy-D-manno-octulosonic-acid transferase: TVD_12185.

The pathway described above: Lipopolysaccharide biosynthesis - Thioalkalivibrio versutus
KEGG pathway tvr00540
Class: Metabolism > Glycan biosynthesis and metabolism
